Quinolate metabolism in Pelecanoides urinatrix

Class: Secondary metabolite metabolism. Proteins placed by automatic annotation (unreviewed entries).

Member: aminocarboxymuconate-semialdehyde decarboxylase (EC 4.1.1.45). Genes: Acmsd (PELURI_R11401, A0A7L3BJZ3)
  (2Z,4Z)-2-amino-3-carboxymuconate 6-semialdehyde + H(+) = 2-aminomuconate 6-semialdehyde + CO2 [RHEA:16557]
